TCA cycle in Loigolactobacillus backii TMW 1.1989

Genome GCF_001663675.1 (Bacilli); 8 of 16 orthologous groups present.

- GltA, Citrate synthase (COG0372; EC 2.3.3.16): AYR53_RS09330 (WP_068224204.1, 366 aa)
  oxaloacetate + acetyl-CoA + H2O = citrate + CoA + H(+)
- AcnA, Aconitase A (COG1048; EC 4.2.1.3): AYR53_RS09335 (WP_068280614.1, 877 aa)
  citrate = D-threo-isocitrate
- Icd, Isocitrate dehydrogenase (COG0538; EC 1.1.1.42): AYR53_RS04195 (WP_068225788.1, 424 aa)
  D-threo-isocitrate + NADP(+) = 2-oxoglutarate + CO2 + NADPH
- LeuB, Isocitrate dehydrogenase (COG0473; EC 1.1.1.42): AYR53_RS04080 (WP_068225806.1, 346 aa)
  D-threo-isocitrate + NADP(+) = 2-oxoglutarate + CO2 + NADPH
- SdhA, Succinate dehydrogenase, flavoprotein subunit (COG1053; EC 1.3.5.1): AYR53_RS03660 (WP_068279314.1, 801 aa)
  a quinone + succinate = fumarate + a quinol
- FumC, Fumarase hydratase, class II (COG0114; EC 4.2.1.2): AYR53_RS06460 (WP_068222947.1, 459 aa)
  (S)-malate = fumarate + H2O
- Mdh, Malate dehydrogenase (COG0039; EC 1.1.1.37): AYR53_RS00330 (WP_068222730.1, 323 aa), AYR53_RS01735 (WP_068226138.1, 308 aa), AYR53_RS09325 (WP_068224206.1, 306 aa), AYR53_RS10305 (WP_068224788.1, 308 aa)
  (S)-malate + NAD(+) = oxaloacetate + NADH + H(+)
- AllD, Malate dehydrogenase (COG2055; EC 1.1.1.37): AYR53_RS08930 (WP_068280696.1, 362 aa)
  (S)-malate + NAD(+) = oxaloacetate + NADH + H(+)
Not found in this genome: AcnB (COG1049), IcdM (COG2838), SucA (COG0567), SucD (COG0074), SucC (COG0045), SdhB/FrdB (COG0479), TtdA (COG1951), FumA (COG1838)
